Peptidoglycan biosynthesis in Rhodoglobus vestalii

Class: Cell wall biogenesis. Proteins placed by automatic annotation (unreviewed entries).

Member: D-alanine--D-alanine ligase (EC 6.3.2.4). Genes: ddl (FB472_1614, A0A8H2K558), ddl (FB472_2519, A0A8H2K6Q8)
  2 D-alanine + ATP = D-alanyl-D-alanine + ADP + phosphate + H(+) [RHEA:11224]
Member: UDP-N-acetylmuramate dehydrogenase (EC 1.3.1.98). Genes: murB (FB472_0990, A0A8H2K5T3)
  UDP-N-acetyl-alpha-D-muramate + NADP(+) = UDP-N-acetyl-3-O-(1-carboxyvinyl)-alpha-D-glucosamine + NADPH + H(+) [RHEA:12248]
Member: glutamate racemase (EC 5.1.1.3). Genes: murI (FB472_0679, A0A8H2K2X6)
  L-glutamate = D-glutamate [RHEA:12813]
Member: UDP-N-acetylmuramoyl-L-alanine--D-glutamate ligase (EC 6.3.2.9). Genes: murD (FB472_0264, A0A8H2PXF7)
  UDP-N-acetyl-alpha-D-muramoyl-L-alanine + D-glutamate + ATP = UDP-N-acetyl-alpha-D-muramoyl-L-alanyl-D-glutamate + ADP + phosphate + H(+) [RHEA:16429]
Member: UDP-N-acetylglucosamine 1-carboxyvinyltransferase (EC 2.5.1.7). Genes: murA (FB472_2516, A0A8H2PY41)
  phosphoenolpyruvate + UDP-N-acetyl-alpha-D-glucosamine = UDP-N-acetyl-3-O-(1-carboxyvinyl)-alpha-D-glucosamine + phosphate [RHEA:18681]
Member: UDP-N-acetylmuramate--L-alanine ligase (EC 6.3.2.8). Genes: murC (FB472_0261, A0A8H2K401)
  UDP-N-acetyl-alpha-D-muramate + L-alanine + ATP = UDP-N-acetyl-alpha-D-muramoyl-L-alanine + ADP + phosphate + H(+) [RHEA:23372]
Member: UDP-N-acetylmuramoyl-tripeptide--D-alanyl-D-alanine ligase (EC 6.3.2.10). Genes: murF (FB472_0266, A0A8H2PW19)
  D-alanyl-D-alanine + UDP-N-acetyl-alpha-D-muramoyl-L-alanyl-gamma-D-glutamyl-meso-2,6-diaminopimelate + ATP = UDP-N-acetyl-alpha-D-muramoyl-L-alanyl-gamma-D-glutamyl-meso-2,6-diaminopimeloyl-D-alanyl-D-alanine + ADP + phosphate + H(+) [RHEA:28374]
Member: phospho-N-acetylmuramoyl-pentapeptide-transferase (EC 2.7.8.13). Genes: mraY (FB472_0265, A0A8H2PWW8)
  UDP-N-acetyl-alpha-D-muramoyl-L-alanyl-gamma-D-glutamyl-meso-2,6-diaminopimeloyl-D-alanyl-D-alanine + di-trans,octa-cis-undecaprenyl phosphate = di-trans,octa-cis-undecaprenyl diphospho-N-acetyl-alpha-D-muramoyl-L-alanyl-D-glutamyl-meso-2,6-diaminopimeloyl-D-alanyl-D-alanine + UMP [RHEA:28386]
Member: undecaprenyldiphospho-muramoylpentapeptide beta-N-acetylglucosaminyltransferase (EC 2.4.1.227). Genes: murG (FB472_0262, A0A8H2PT09)
  di-trans,octa-cis-undecaprenyl diphospho-N-acetyl-alpha-D-muramoyl-L-alanyl-D-glutamyl-meso-2,6-diaminopimeloyl-D-alanyl-D-alanine + UDP-N-acetyl-alpha-D-glucosamine = di-trans,octa-cis-undecaprenyl diphospho-[N-acetyl-alpha-D-glucosaminyl-(1->4)]-N-acetyl-alpha-D-muramoyl-L-alanyl-D-glutamyl-meso-2,6-diaminopimeloyl-D-alanyl-D-alanine + UDP + H(+) [RHEA:31227]
Other members. Genes: murE (FB472_0951, A0A8H2PXL1)
